One subsystem of EMBL GEMs Siphonobacter aquaeclarae DSM 21668, a genome-scale metabolic model of Siphonobacter aquaeclarae DSM 21668: 3 reactions and 3 genes.
The model file names no subsystems; reactions are grouped by the subsystem or pathway that their identifiers have in BiGG, VMH, KEGG or MetaCyc, so a group may be only a fragment of its pathway.

- Dihydroneopterin → Glycolaldehyde + 2 Amino 4 hydroxy 6 hydroxymethyl 7 8 dihydropteridine in the cytosol. Dihydroneopterin aldolase, encoded by WP_093205773.1.
- 4-Aminobenzoate + 2 Amino 4 hydroxy 6 hydroxymethyl 7 8 dihydropteridine → Dihydropteroate + H2O in the cytosol. Dihydropteroate synthase, encoded by WP_093202890.1.
- Chorismate + Ammonium → 4-amino-4-deoxychorismate + H2O in the cytosol. PABB (EC 2.6.1.85), encoded by WP_093205969.1.

Subsystem: Folate biosynthesis